Gut microbiome atlas model msp_0534: Fatty Acid Degradation
Organism: Firmicutes bacterium CAG:176 63 11 (metagenomic species pangenome msp_0534)
11 reactions.
The model file names no subsystems; reactions are grouped by the subsystem or pathway that their identifiers have in BiGG, VMH, KEGG or MetaCyc, so a group may be only a fragment of its pathway.

reaction | equation | compartment | EC | gene rule | PMID
Acetyl-CoA:acetyl-CoA C-acetyltransferase | CoA + Acetoacetyl-CoA -> 2 Acetyl-CoA | cytosol | 2.3.1.16, 2.3.1.9 | - | -
Palmitoyl-CoA:oxygen 2-oxidoreductase | FADH2 + (2E)-Hexadecenoyl-CoA -> FAD + Palmitoyl-CoA | cytosol | 1.3.3.6, 1.3.99.3, 1.3.99.13, 1.3.99.- | - | -
(S)-3-Hydroxybutanoyl-CoA hydro-lyase | (S)-3-Hydroxybutyryl-CoA <-> H2O + Crotonyl-CoA | cytosol | 4.2.1.17 | - | -
Butanoyl-CoA:oxygen 2-oxidoreductase | Crotonyl-CoA + FADH2 -> FAD + Butyryl-CoA | cytosol | 1.3.3.6, 1.3.99.2, 1.3.99.3, 1.3.99.- | - | -
Octanoyl-CoA:oxygen 2-oxidoreductase | FADH2 + (2E)-Octenoyl-CoA -> FAD + Octanoyl-CoA | cytosol | 1.3.3.6, 1.3.99.3, 1.3.99.13, 1.3.99.- | - | -
Lauroyl-CoA:(acceptor) 2,3-oxidoreductase | FADH2 + (2E)-Dodecenoyl-CoA -> FAD + Lauroyl-CoA | cytosol | 1.3.3.6, 1.3.99.3, 1.3.99.13, 1.3.99.- | - | -
Tetradecanoyl-CoA:(acceptor) 2,3-oxidoreductase | FADH2 + (2E)-Tetradecenoyl-CoA -> FAD + Myristoyl-CoA | cytosol | 1.3.3.6, 1.3.99.3, 1.3.99.13, 1.3.99.- | - | -
Hexanoyl-CoA:(acceptor) 2,3-oxidoreductase | FADH2 + (2E)-Hexenoyl-CoA -> FAD + Hexanoyl-CoA | cytosol | 1.3.3.6, 1.3.99.2, 1.3.99.3, 1.3.99.13, 1.3.99.- | - | -
Decanoyl-CoA:(acceptor) 2,3-oxidoreductase | FADH2 + (2E)-Decenoyl-CoA -> FAD + Decanoyl-CoA | cytosol | 1.3.3.6, 1.3.99.3, 1.3.99.13, 1.3.99.- | - | -
primary_alcohol:NAD+ oxidoreductase | NADH + H+ + RCHO -> NAD + 1-Alcohol | cytosol | 1.1.1.1, 1.1.1.71 | - | -
Rubredoxin:NAD+ oxidoreductase | NAD + Reduced rubredoxin <-> NADH + H+ + Oxidized rubredoxin | cytosol | 1.18.1.1, 1.18.1.4 | - | -